D-alanine biosynthesis in Rhodobacter aestuarii

Class: Amino-acid biosynthesis. Proteins placed by automatic annotation (unreviewed entries).

Sub-pathway: D-alanine from L-alanine
Step 1 of 1: alanine racemase (EC 5.1.1.1). Genes: SAMN05421580_10875 (A0A1N7NQC1)
  L-alanine = D-alanine [RHEA:20249]
